Phytohormone action > signalling peptides > NCRP (non-cysteine-rich-peptide) category > IDL-peptide activity
Pisum sativum, MapMan bin assignment (PLAZA 5.0)

Identifier: 11.10.1.5
Parent bin: Phytohormone action > signalling peptides > NCRP (non-cysteine-rich-peptide) category
Child terms with annotated genes: Phytohormone action > signalling peptides > NCRP (non-cysteine-rich-peptide) category > IDL-peptide activity > IDA/IDL-peptide receptor (HAESA) (4)

Phytohormone action > signalling peptides > NCRP (non-cysteine-rich-peptide) category > IDL-peptide activity > IDA/IDL-peptide receptor (HAESA) (4):
- Psat0s791g0120
- Psat1g202560
- Psat5g273880
- Psat7g116520
